Organism: Ancylobacter tetraedralis. Proteins placed by automatic annotation (unreviewed entries).

Sub-pathway: AMP from ADP
Step 1 of 1: adenylate kinase (EC 2.7.4.3). Genes: adk (FHS55_001701, A0A839Z602)
  AMP + ATP = 2 ADP [RHEA:12973]

Pathway: AMP biosynthesis via salvage pathway (purine metabolism) in Ancylobacter tetraedralis.
